Mycolic acid biosynthesis - Tistrella mobilis
KEGG pathway tmo00074
Organism: Tistrella mobilis (Prokaryotes > Bacteria > Alphaproteobacteria > Tistrella)
Projected from a reference pathway through KEGG orthologs, so not all of it need apply to this organism.
Class: Metabolism > Lipid metabolism

[Reactions]
* Malonyl-CoA + Acyl-carrier protein => Malonyl-[acyl-carrier protein]. Malonyl-CoA + Acyl-carrier protein <=> CoA + Malonyl-[acyl-carrier protein] (R01626, EC 2.3.1.39). Catalysed by [acyl-carrier-protein] S-malonyltransferase: fabD (TMO_1866).
* Apo-[acyl-carrier protein] => Acyl-carrier protein. CoA + Apo-[acyl-carrier protein] <=> Adenosine 3',5'-bisphosphate + Acyl-carrier protein (R01625, EC 2.7.8.7). Catalysed by holo-[acyl-carrier protein] synthase: acpS (TMO_1594).

[Other genes on the map]
* acpP (TMO_0489): acyl carrier protein [K02078]
* acpP (TMO_1864): transit peptide-acyl carrier protein fusion protein [K02078]
